Organism: Quercus suber

Inferred computationally, by protein orthology, from the curated rice pathway; names of forms and residue numbers follow that pathway's proteins.

Steps, following the curated links (steps without a link are placed after those that make their inputs):

1. Conversion of arginine to ornithine
Reaction: H2O + L-Arg → Urea + L-Orn
Location: mitochondrial matrix
Catalysed by: gene-CFP56_07337, arginase activity (EC 3.5.3.1)
Where:
  L-Arg = L-argininium(1+)
  L-Orn = L-ornithinium(1+)
Next: step 2

2. Conversion of ornithine to glutamate g-semialdehyde
Reaction: L-Orn + 2OG → L-Glu5S + L-Glu
Location: mitochondrial matrix
Catalysed by: gene-CFP56_58263, L-ornithine transaminase activity (EC 2.6.1.13)
Where:
  2OG = 2-oxoglutarate(2-)
  L-Glu5S = L-glutamic 5-semialdehyde zwitterion
  L-Glu = L-glutamate(1-)

3. Conversion of P5C to L-Pro
Reaction: 1PYR-5COOH + NAD(P)H + H+ → L-Pro + NAD(P)+
Location: cytosol
Catalysed by: gene-CFP56_23162, pyrroline-5-carboxylate reductase activity (EC 1.5.1.2)
Where:
  1PYR-5COOH = (S)-1-pyrroline-5-carboxylate
  L-Pro = L-proline zwitterion

4. Conversion of P5C to glutamate
Reaction: 1PYR-5COOH + NAD+ → NADH + H+ + L-Glu
Location: mitochondrial matrix
Catalysed by: gene-CFP56_19724, L-glutamate gamma-semialdehyde dehydrogenase (NAD+) activity (EC 1.2.1.88)

Members (4): gene-CFP56_07337, gene-CFP56_19724, gene-CFP56_23162, gene-CFP56_58263

These steps make up the pathway: Arginine degradation
Plant Reactome R-QSU-1119289; GO: obsolete L-arginine catabolic process to proline via ornithine (GO:0010121)

Part of: Amino acid biosynthesis